# Flagellar assembly - Bacillus cabrialesii
KEGG pathway bcab02040
Organism: Bacillus cabrialesii (Prokaryotes > Bacteria > Bacilli > Bacillus)
The steps and any description are KEGG's general ones. This genome's genes are matched to them by orthology.
Class: Cellular Processes > Cell motility

## Genes
  fliE (EFK13_08925): flagellar hook-basal body complex protein FliE [K02408]
  fliF (EFK13_08930): flagellar M-ring protein FliF [K02409]
  fliG (EFK13_08935): flagellar motor switch protein FliG [K02410]
  fliH (EFK13_08940): flagellar assembly protein FliH [K02411]
  fliI (EFK13_08945): flagellar protein export ATPase FliI [K02412; EC 7.4.2.8]
  fliJ (EFK13_08950): flagellar biosynthesis chaperone FliJ [K02413]
  EFK13_08960: flagellar hook-length control protein FliK [K02414]
  fliL (EFK13_08980): flagellar basal body-associated protein FliL [K02415]
  fliM (EFK13_08985): flagellar motor switch protein FliM [K02416]
  fliY (EFK13_08990): flagellar motor switch phosphatase FliY [K02417]
  fliZ (EFK13_09000): flagella biosynthesis regulatory protein FliZ [K02418]
  fliP (EFK13_09005): flagellar type III secretion system pore protein FliP [K02419]
  fliQ (EFK13_09010): flagellar biosynthesis protein FliQ [K02420]
  fliR (EFK13_09015): flagellar type III secretion system protein FliR [K02421]
  flhA (EFK13_09025): flagellar biosynthesis protein FlhA [K02400]
  flhB (EFK13_09020): flagellar biosynthesis protein FlhB [K02401]
  flgB (EFK13_08915): flagellar basal body rod protein FlgB [K02387]
  flgC (EFK13_08920): flagellar basal body rod protein FlgC [K02388]
  flgD (EFK13_08965): flagellar hook assembly protein FlgD [K02389]
  flgG (EFK13_08970): flagellar basal body rod protein FlgG [K02390]
  flhO (EFK13_18700): flagellar hook-basal body complex protein FlhO [K02391]
  flhP (EFK13_18695): flagellar hook-basal body complex protein FlhP [K02392]
  flgK (EFK13_18180): flagellar hook-associated protein FlgK [K02396]
  flgL (EFK13_18175): flagellar hook-associated protein FlgL [K02397]
  hag (EFK13_18040): flagellin Hag [K02406]
  hag (EFK13_18155): flagellin Hag [K02406]
  EFK13_18145: flagellar hook-associated protein 2 [K02407]
  fliS (EFK13_18140): flagellar export chaperone FliS [K02422]
  EFK13_18135: flagellar protein FliT [K02423]
  motA (EFK13_07640): flagellar motor stator protein MotA [K02556]
  motP (EFK13_15120): flagellar motor protein MotP [K02556]
  motB (EFK13_07635): flagellar motor protein MotB [K02557]
  motB (EFK13_15115): flagellar motor protein MotB [K02557]
  flgM (EFK13_18190): flagellar biosynthesis anti-sigma factor FlgM [K02398]
  EFK13_02090: transporter substrate-binding domain-containing protein [K02424]
  tcyA (EFK13_02235): cystine ABC transporter substrate-binding lipoprotein TcyA [K02424]
  rpoD (EFK13_12815): RNA polymerase sigma factor RpoD [K03086]
  rpoN (EFK13_17550): RNA polymerase factor sigma-54 [K03092]
  sigD (EFK13_09065): RNA polymerase sigma-28 factor SigD [K02405]
